Pathway: Glutathione metabolism - Kosakonia pseudosacchari
KEGG pathway kpse00480
Organism: Kosakonia pseudosacchari (Prokaryotes > Bacteria > Enterobacteria > Kosakonia)
Projected from a reference pathway through KEGG orthologs, so not all of it need apply to this organism.
Class: Metabolism > Metabolism of other amino acids

Glutathione biosynthesis, glutamate => glutathione (module M00118, complete in this genome)
1) L-Glutamate => gamma-L-Glutamyl-L-cysteine. ATP + L-Glutamate + L-Cysteine <=> ADP + Orthophosphate + gamma-L-Glutamyl-L-cysteine (R00894, EC 6.3.2.2). Catalysed by glutamate---cysteine ligase: gshA (IP581_17910); glutamate---cysteine ligase / carboxylate-amine ligase: IP581_16170.
2) gamma-L-Glutamyl-L-cysteine => Glutathione. ATP + gamma-L-Glutamyl-L-cysteine + Glycine <=> ADP + Orthophosphate + Glutathione (R00497, EC 6.3.2.3). Catalysed by glutathione synthase: gshB (IP581_19210).

Further reactions
* 5-Oxoproline => L-Glutamate. ATP + 5-Oxoproline + 2 H2O <=> ADP + Orthophosphate + L-Glutamate (R00251, EC 3.5.2.9). Catalysed by 5-oxoprolinase (ATP-hydrolysing) subunit A: pxpA (IP581_06685); 5-oxoprolinase (ATP-hydrolysing) subunit B: pxpB (IP581_06675); 5-oxoprolinase (ATP-hydrolysing) subunit C: IP581_06680.
* NADPH + Glutathione disulfide => NADP+ + Glutathione. 2 Glutathione + NADP+ <=> Glutathione disulfide + NADPH + H+ (R00115, EC 1.8.1.7). Catalysed by glutathione reductase (NADPH): gorA (IP581_22005).
* Glutathione => Glutathione disulfide. Hydrogen peroxide + 2 Glutathione <=> Glutathione disulfide + 2 H2O (R00274, EC 1.11.1.9). Catalysed by glutathione peroxidase: IP581_09950.
* Glutathione => Cys-Gly + L-Glutamate. Glutathione + H2O <=> Cys-Gly + L-Glutamate (R00494, EC 3.4.19.13). Catalysed by gamma-glutamyltranspeptidase / glutathione hydrolase: IP581_04560, ggt (IP581_21685).
* Cys-Gly => Glycine + L-Cysteine. Cys-Gly + H2O <=> L-Cysteine + Glycine (R00899, EC 3.4.11.1, 3.4.11.2, 3.4.11.23, 3.4.13.-). Catalysed by leucyl aminopeptidase: pepA (IP581_02640); aminopeptidase N: pepN (IP581_07875); dipeptidase D: pepD (IP581_04595); PepB aminopeptidase: pepB (IP581_16785).
* Glutathione + L-Amino acid => (5-L-Glutamyl)-L-amino acid + Cys-Gly. Glutathione + L-Amino acid <=> Cys-Gly + (5-L-Glutamyl)-L-amino acid (R01262, EC 2.3.2.2). Catalysed by gamma-glutamyltranspeptidase / glutathione hydrolase: IP581_04560, ggt.
* RX + Glutathione => R-S-Glutathione. RX + Glutathione <=> Halide + R-S-Glutathione (R03522, EC 2.5.1.18). Catalysed by glutathione S-transferase: IP581_01680, IP581_07355, IP581_07395, gstA (IP581_10255), yfcF (IP581_15700).
* R-S-Glutathione => R-S-Cysteinylglycine + L-Glutamate. R-S-Glutathione + H2O <=> R-S-Cysteinylglycine + L-Glutamate (R03916, EC 2.3.2.2). Catalysed by gamma-glutamyltranspeptidase / glutathione hydrolase: IP581_04560, ggt.
* R-S-Cysteinylglycine => S-Substituted L-cysteine + Glycine. R-S-Cysteinylglycine + H2O <=> S-Substituted L-cysteine + Glycine (R04951, EC 3.4.11.1, 3.4.11.2, 3.4.11.23, 3.4.13.-). Catalysed by leucyl aminopeptidase: pepA; aminopeptidase N: pepN; dipeptidase D: pepD; PepB aminopeptidase: pepB.
* Glutathione <=> Cys-Gly + 5-Oxoproline (R11861, EC 4.3.2.7). Catalysed by glutathione-specific gamma-glutamylcyclotransferase: IP581_12470.
* NADP+ => NADPH. Isocitrate + NADP+ <=> 2-Oxoglutarate + CO2 + NADPH + H+ (R00267, EC 1.1.1.42). Catalysed by isocitrate dehydrogenase: icd (IP581_09170), IP581_09505.
* NADP+ => NADPH. 6-Phospho-D-gluconate + NADP+ <=> D-Ribulose 5-phosphate + CO2 + NADPH + H+ (R01528, EC 1.1.1.44). Catalysed by 6-phosphogluconate dehydrogenase: gndA (IP581_14535).
* NADP+ => NADPH. beta-D-Glucose 6-phosphate + NADP+ <=> D-Glucono-1,5-lactone 6-phosphate + NADPH + H+ (R02736, EC 1.1.1.363, 1.1.1.49). Catalysed by glucose-6-phosphate 1-dehydrogenase: zwf (IP581_13550).
* L-Ornithine => Putrescine. L-Ornithine <=> Putrescine + CO2 (R00670, EC 4.1.1.17). Catalysed by ornithine decarboxylase: IP581_19355.
* Putrescine => Spermidine. S-Adenosylmethioninamine + Putrescine <=> 5'-Methylthioadenosine + Spermidine (R01920, EC 2.5.1.16). Catalysed by spermidine synthase: speE (IP581_03900).
* Cadaverine => Aminopropylcadaverine. S-Adenosylmethioninamine + Cadaverine <=> 5'-Methylthioadenosine + Aminopropylcadaverine (R08359, EC 2.5.1.16). Catalysed by spermidine synthase: speE.

Modules complete in this genome
* Glutathione biosynthesis, glutamate => glutathione (M00118)
